Type X secretion system in Caldimonas brevitalea DSM 7029

Genome GCF_001017435.1 (Betaproteobacteria); 1 of 6 orthologous groups present.

- ChiX, Type X secretion system peptidoglycan hydrolase component ChiX (COG6078): AAW51_RS09310 (WP_047194392.1, 279 aa)
Not found in this genome: ChiW (COG6077), ChiY (COG6079), ChiZ (COG6080), LydA (COG6081), ZliS (COG3926)
